Fatty acid activation in Methyloceanibacter caenitepidi Gela4
Subsystem of EMBL GEMs Methyloceanibacter caenitepidi Gela4, a genome-scale metabolic model of Methyloceanibacter caenitepidi Gela4. It holds 5 reactions and 4 genes.
The model file names no subsystems; reactions are grouped by the subsystem or pathway that their identifiers have in BiGG, VMH, KEGG or MetaCyc, so a group may be only a fragment of its pathway.

1. Fatty acid  CoA ligase  hexadecanoate (FACOAL160), EC 6.2.1.3
   ATP + CoA + Hexadecanoate (n-C16:0) → AMP + Palmitoyl-CoA (n-C16:0CoA) + Diphosphate  (cytosol)
   Genes: WP_045365779.1 or WP_045366576.1 or WP_045368657.1 or WP_082025417.1

2. Fatty acid  CoA ligase  hexadecenoate (FACOAL161)
   ATP + CoA + Hexadecenoate (n-C16:1) → AMP + Hexadecenoyl-CoA (n-C16:1CoA) + Diphosphate  (cytosol)
   Genes: WP_045365779.1 or WP_045366576.1 or WP_045368657.1 or WP_082025417.1

3. Fatty acid  CoA ligase  octadecanoate (FACOAL180), EC 6.2.1.3
   ATP + CoA + Octadecanoate (n-C18:0) → AMP + Diphosphate + Stearoyl-CoA (n-C18:0CoA)  (cytosol)
   Genes: WP_082025417.1

4. Fatty acid  CoA ligase  octadecenoate (FACOAL181)
   ATP + CoA + Octadecenoate (n-C18:1) → AMP + Octadecenoyl-CoA (n-C18:1CoA) + Diphosphate  (cytosol)
   Genes: WP_045365779.1 or WP_045366576.1 or WP_045368657.1 or WP_082025417.1

5. Fatty-acid--CoA ligase (octanoate) (FACOAL80), EC 6.2.1.3
   ATP + CoA + Octanoate (n-C8:0) → AMP + Octanoyl-CoA (n-C8:0CoA) + Diphosphate  (cytosol)
   Genes: WP_082025417.1

Genes: WP_045365779.1, WP_045366576.1, WP_045368657.1, WP_082025417.1